Ergosterol biosynthesis in Mucor ambiguus

Class: Steroid metabolism. Proteins placed by automatic annotation (unreviewed entries).

Other members. Genes: MAM1_0635c11061 (A0A0C9N9R5)
